IMP biosynthesis via de novo pathway in Prevotella denticola CRIS 18C-A

Class: Purine metabolism. Proteins placed by automatic annotation (unreviewed entries).

Sub-pathway: N(1)-(5-phospho-D-ribosyl)glycinamide from 5-phospho-alpha-D-ribose 1-diphosphate
Step 2 of 2: phosphoribosylamine--glycine ligase (EC 6.3.4.13). Genes: purD (HMPREF9303_2111, F0HAH4)
  5-phospho-beta-D-ribosylamine + glycine + ATP = N(1)-(5-phospho-beta-D-ribosyl)glycinamide + ADP + phosphate + H(+) [RHEA:17453]

Sub-pathway: N(2)-formyl-N(1)-(5-phospho-D-ribosyl)glycinamide from N(1)-(5-phospho-D-ribosyl)glycinamide (formate route)
Step 1 of 1: phosphoribosylglycinamide formyltransferase 2 (EC 6.3.1.21). Genes: purT (HMPREF9303_2425, F0H561)
  N(1)-(5-phospho-beta-D-ribosyl)glycinamide + formate + ATP = N(2)-formyl-N(1)-(5-phospho-beta-D-ribosyl)glycinamide + ADP + phosphate + H(+) [RHEA:24829]

Sub-pathway: 5-amino-1-(5-phospho-D-ribosyl)imidazole from N(2)-formyl-N(1)-(5-phospho-D-ribosyl)glycinamide
Step 1 of 2: phosphoribosylformylglycinamidine synthase (EC 6.3.5.3). Genes: purL (HMPREF9303_1485, F0H3P0)
  N(2)-formyl-N(1)-(5-phospho-beta-D-ribosyl)glycinamide + L-glutamine + ATP + H2O = 2-formamido-N(1)-(5-O-phospho-beta-D-ribosyl)acetamidine + L-glutamate + ADP + phosphate + H(+) [RHEA:17129]
Step 2 of 2: phosphoribosylformylglycinamidine cyclo-ligase (EC 6.3.3.1). Genes: HMPREF9303_1408 (F0H7J1)
  2-formamido-N(1)-(5-O-phospho-beta-D-ribosyl)acetamidine + ATP = 5-amino-1-(5-phospho-beta-D-ribosyl)imidazole + ADP + phosphate + H(+) [RHEA:23032]

Sub-pathway: 5-amino-1-(5-phospho-D-ribosyl)imidazole-4-carboxylate from 5-amino-1-(5-phospho-D-ribosyl)imidazole (N5-CAIR route)
Step 2 of 2: 5-(carboxyamino)imidazole ribonucleotide mutase (EC 5.4.99.18). Genes: purE (HMPREF9303_2573, F0H8S3)
  5-carboxyamino-1-(5-phospho-D-ribosyl)imidazole + H(+) = 5-amino-1-(5-phospho-D-ribosyl)imidazole-4-carboxylate [RHEA:13193]

Sub-pathway: 5-amino-1-(5-phospho-D-ribosyl)imidazole-4-carboxamide from 5-amino-1-(5-phospho-D-ribosyl)imidazole-4-carboxylate
Step 1 of 2: phosphoribosylaminoimidazolesuccinocarboxamide synthase (EC 6.3.2.6). Genes: purC (HMPREF9303_2275, F0H3T9)
  5-amino-1-(5-phospho-D-ribosyl)imidazole-4-carboxylate + L-aspartate + ATP = (2S)-2-[5-amino-1-(5-phospho-beta-D-ribosyl)imidazole-4-carboxamido]succinate + ADP + phosphate + 2 H(+) [RHEA:22628]
Step 2 of 2: adenylosuccinate lyase (EC 4.3.2.2). Genes: purB (HMPREF9303_0483, F0H3K5)
  (2S)-2-[5-amino-1-(5-phospho-beta-D-ribosyl)imidazole-4-carboxamido]succinate = 5-amino-1-(5-phospho-beta-D-ribosyl)imidazole-4-carboxamide + fumarate [RHEA:23920]
  N(6)-(1,2-dicarboxyethyl)-AMP = fumarate + AMP [RHEA:16853]
